Organism: Petropleomorpha daqingensis. Proteins placed by automatic annotation (unreviewed entries).

Member: 5-amino-6-(D-ribitylamino)uracil--L-tyrosine 4-hydroxyphenyl transferase (EC 2.5.1.147); 7,8-didemethyl-8-hydroxy-5-deazariboflavin synthase (EC 4.3.1.32). Genes: GGQ55_003230 (A0A853CK99)
  5-amino-6-(D-ribitylamino)uracil + L-tyrosine + S-adenosyl-L-methionine = 5-amino-5-(4-hydroxybenzyl)-6-(D-ribitylimino)-5,6-dihydrouracil + 2-iminoacetate + 5'-deoxyadenosine + L-methionine + H(+) [RHEA:55200]
  5-amino-5-(4-hydroxybenzyl)-6-(D-ribitylimino)-5,6-dihydrouracil + S-adenosyl-L-methionine = 7,8-didemethyl-8-hydroxy-5-deazariboflavin + 5'-deoxyadenosine + L-methionine + NH4(+) + H(+) [RHEA:55204]

Pathway: coenzyme F0 biosynthesis (cofactor biosynthesis) in Petropleomorpha daqingensis.
